Organism: Orycteropus afer afer. Proteins placed by automatic annotation (unreviewed entries).

Other members. Genes: NSMCE2 (A0A8B7A2I8), PIAS3 (A0A8B7AG71), PIAS4 (A0A8B7AMJ6), PIAS1 (A0A8B7B6J2), UBA2 (A0A8B7BBF3)

Pathway: protein sumoylation (protein modification) in Orycteropus afer afer.
